Polycomb repressive complex - Porcisia hertigi
KEGG pathway phet03083
Organism: Porcisia hertigi (Eukaryotes > Protists > Euglenozoa > Kinetoplasts)
Projected from a reference pathway through KEGG orthologs, so not all of it need apply to this organism.
Class: Genetic Information Processing > Chromosome

Genes
JKF63_07061 (94293082): S-phase kinase-associated protein 1 [K03094]
JKF63_00786 (94286912): casein kinase II subunit beta [K03115]
JKF63_05040 (94291087): histone deacetylase 1/2 [K06067; EC 3.5.1.98]
JKF63_05618 (94291652): histone deacetylase 1/2 [K06067; EC 3.5.1.98]
JKF63_01122 (94287248): ubiquitin-conjugating enzyme E2 D [K06689; EC 2.3.2.23]
JKF63_01524 (94287648): DDB1- and CUL4-associated factor 7 [K11805]
JKF63_01160 (94287285): ubiquitin carboxyl-terminal hydrolase 7 [K11838; EC 3.4.19.12]
JKF63_01973 (94288093): ubiquitin carboxyl-terminal hydrolase 7 [K11838; EC 3.4.19.12]
